# Pentose phosphate pathway - Breoghania sp. L-A4
KEGG pathway brn00030
Organism: Breoghania sp. L-A4 (Prokaryotes > Bacteria > Alphaproteobacteria > Breoghania)
The steps and any description are KEGG's general ones. This genome's genes are matched to them by orthology.
Class: Metabolism > Carbohydrate metabolism

The pentose phosphate pathway is a process of glucose turnover that produces NADPH as reducing equivalents and pentoses as essential parts of nucleotides. There are two different phases in the pathway. One is irreversible oxidative phase in which glucose-6P is converted to ribulose-5P by oxidative decarboxylation, and NADPH is generated. The other is reversible non-oxidative phase in which phosphorylated sugars are interconverted to generate xylulose-5P, ribulose-5P, and ribose-5P. Phosphoribosyl pyrophosphate (PRPP) formed from ribose-5P is an activated compound used in the biosynthesis of histidine and purine/pyrimidine nucleotides. This pathway map also shows the Entner-Doudoroff pathway where 6-P-gluconate is dehydrated and then cleaved into pyruvate and glyceraldehyde-3P.

Pentose phosphate pathway, non-oxidative phase, fructose-6P => ribose-5P (module M00007, complete in this genome):
Step 1: D-Fructose 6-phosphate + D-Glyceraldehyde 3-phosphate <=> D-Erythrose 4-phosphate + D-Xylulose 5-phosphate (R01067, EC 2.2.1.1). Catalysed by transketolase: D1F64_11910, tkt (D1F64_19645), tkt (D1F64_20635).
Step 2: D-Erythrose 4-phosphate + D-Fructose 6-phosphate <=> Sedoheptulose 7-phosphate + D-Glyceraldehyde 3-phosphate. Sedoheptulose 7-phosphate + D-Glyceraldehyde 3-phosphate <=> D-Erythrose 4-phosphate + D-Fructose 6-phosphate (R08575, EC 2.2.1.2). Catalysed by transaldolase: fsa (D1F64_01925).
Step 3: Sedoheptulose 7-phosphate + D-Glyceraldehyde 3-phosphate <=> D-Ribose 5-phosphate + D-Xylulose 5-phosphate (R01641, EC 2.2.1.1). Catalysed by transketolase: D1F64_11910, tkt.
Step 4: D-Xylulose 5-phosphate <=> D-Ribulose 5-phosphate. D-Ribulose 5-phosphate <=> D-Xylulose 5-phosphate (R01529, EC 5.1.3.1). Catalysed by ribulose-phosphate 3-epimerase: D1F64_20605.
Step 5: D-Ribulose 5-phosphate <=> D-Ribose 5-phosphate. D-Ribose 5-phosphate <=> D-Ribulose 5-phosphate (R01056, EC 5.3.1.6). Catalysed by ribose 5-phosphate isomerase A: rpiA (D1F64_09865).

Pentose phosphate pathway (Pentose phosphate cycle) (module M00004, partly present):
Step 1: beta-D-Glucose 6-phosphate => D-Glucono-1,5-lactone 6-phosphate. beta-D-Glucose 6-phosphate + NADP+ <=> D-Glucono-1,5-lactone 6-phosphate + NADPH + H+ (R02736, EC 1.1.1.363, 1.1.1.49). Catalysed by glucose-6-phosphate 1-dehydrogenase: zwf (D1F64_22170). Alternatively: beta-D-Glucose 6-phosphate + NAD+ <=> D-Glucono-1,5-lactone 6-phosphate + NADH + H+ (R10907, EC 1.1.1.363). Catalysed by glucose-6-phosphate 1-dehydrogenase: zwf.
Step 2: D-Glucono-1,5-lactone 6-phosphate => 6-Phospho-D-gluconate. D-Glucono-1,5-lactone 6-phosphate + H2O <=> 6-Phospho-D-gluconate (R02035, EC 3.1.1.31). Catalysed by 6-phosphogluconolactonase: pgl (D1F64_22165).
Step 3: 6-Phospho-D-gluconate => D-Ribulose 5-phosphate. Reaction R01528 or R10221. No gene is listed for this step.
Step 4: D-Ribulose 5-phosphate <=> D-Xylulose 5-phosphate. Reaction R01529 (D1F64_20605), as in step 4 of module M00007.
Step 5: From the product of step 3: D-Ribulose 5-phosphate <=> D-Ribose 5-phosphate. Reaction R01056 (rpiA), as in step 5 of module M00007.
Step 6: D-Ribose 5-phosphate + D-Xylulose 5-phosphate <=> Sedoheptulose 7-phosphate + D-Glyceraldehyde 3-phosphate. Reaction R01641 (D1F64_11910, tkt), as in step 3 of module M00007.
Step 7: Sedoheptulose 7-phosphate + D-Glyceraldehyde 3-phosphate <=> D-Erythrose 4-phosphate + D-Fructose 6-phosphate. Reaction R08575 (fsa), as in step 2 of module M00007.
Step 8: D-Erythrose 4-phosphate + D-Xylulose 5-phosphate <=> D-Fructose 6-phosphate + D-Glyceraldehyde 3-phosphate. Reaction R01067 (D1F64_11910, tkt), as in step 1 of module M00007.
Step 9: D-Fructose 6-phosphate <=> alpha-D-Glucose 6-phosphate. Reaction R13199. No gene is listed for this step.
Step 10: alpha-D-Glucose 6-phosphate <=> beta-D-Glucose 6-phosphate. Reaction R02739. No gene is listed for this step.

Further reactions:
D-Fructose 1,6-bisphosphate <=> D-Glyceraldehyde 3-phosphate. D-Fructose 1,6-bisphosphate <=> Glycerone phosphate + D-Glyceraldehyde 3-phosphate (R01068, EC 4.1.2.13). Catalysed by fructose-bisphosphate aldolase, class I: D1F64_19660; fructose-bisphosphate aldolase, class II: D1F64_20625.
2-Dehydro-3-deoxy-6-phospho-D-gluconate <=> D-Glyceraldehyde 3-phosphate + Pyruvate (R05605, EC 4.1.2.14). Catalysed by 2-dehydro-3-deoxyphosphogluconate aldolase / (4S)-4-hydroxy-2-oxoglutarate aldolase: eda (D1F64_05995).
D-Ribose 5-phosphate <=> 5-Phospho-alpha-D-ribose 1-diphosphate. ATP + D-Ribose 5-phosphate <=> AMP + 5-Phospho-alpha-D-ribose 1-diphosphate (R01049, EC 2.7.6.1). Catalysed by ribose-phosphate pyrophosphokinase: D1F64_17350.
D-Fructose 1,6-bisphosphate => D-Fructose 6-phosphate. D-Fructose 1,6-bisphosphate + H2O <=> D-Fructose 6-phosphate + Orthophosphate (R00762, EC 3.1.3.11). Catalysed by fructose-1,6-bisphosphatase II / sedoheptulose-1,7-bisphosphatase: glpX (D1F64_14120).
D-Glycerate => 2-Phospho-D-glycerate. D-Glycerate + ATP <=> 2-Phospho-D-glycerate + ADP (R08572, EC 2.7.1.165). Catalysed by glycerate 2-kinase: D1F64_19880.
alpha-D-Ribose 1-phosphate <=> D-Ribose 5-phosphate (R01057, EC 5.4.2.2, 5.4.2.7). Catalysed by phosphopentomutase: D1F64_03070; phosphomannomutase / phosphoglucomutase: D1F64_01020.
beta-D-Glucose <=> D-Glucono-1,5-lactone. beta-D-Glucose + NAD+ <=> D-Glucono-1,5-lactone + NADH + H+ (R01520, EC 1.1.1.47). Catalysed by glucose 1-dehydrogenase: D1F64_19740.
beta-D-Glucose <=> D-Glucono-1,5-lactone. beta-D-Glucose + NADP+ <=> D-Glucono-1,5-lactone + NADPH + H+ (R01521, EC 1.1.1.47). Catalysed by glucose 1-dehydrogenase: D1F64_19740.
2-Deoxy-D-ribose 1-phosphate <=> 2-Deoxy-D-ribose 5-phosphate (R02749, EC 5.4.2.7). Catalysed by phosphopentomutase: D1F64_03070.
2-Deoxy-D-ribose 5-phosphate <=> D-Glyceraldehyde 3-phosphate. 2-Deoxy-D-ribose 5-phosphate <=> D-Glyceraldehyde 3-phosphate + Acetaldehyde (R01066, EC 4.1.2.4). Catalysed by deoxyribose-phosphate aldolase: deoC (D1F64_03060).
D-Ribose 1,5-bisphosphate => 5-Phospho-alpha-D-ribose 1-diphosphate. D-Ribose 1,5-bisphosphate + ATP <=> 5-Phospho-alpha-D-ribose 1-diphosphate + ADP (R06836, EC 2.7.4.23). Catalysed by ribose 1,5-bisphosphokinase: phnN (D1F64_02630).

Modules complete in this genome:
PRPP biosynthesis, ribose-5P => PRPP (M00005)
Pentose phosphate pathway, non-oxidative phase, fructose-6P => ribose-5P (M00007)
